Organism: Actinomadura geliboluensis. Proteins placed by automatic annotation (unreviewed entries).

Member: aldose 1-epimerase (EC 5.1.3.3). Genes: ETD96_09365 (A0A5S4H657)
  alpha-D-glucose = beta-D-glucose [RHEA:10264]

Pathway: hexose metabolism (carbohydrate metabolism) in Actinomadura geliboluensis.
